Type III secretion system in Providencia stuartii MRSN 2154

Genome GCF_000259175.1 (Gammaproteobacteria); 15 of 37 orthologous groups present.

- FlgN, Flagellar biosynthesis/type III secretory pathway chaperone FlgN (COG3418): S70_RS17805 (WP_004918597.1, 148 aa)
- MltE, Lytic murein transglycosylase or regulatory protein (may contain LysM/invasin domain), includes type III secretion system proteins IagB/IpgF/YsaH (COG0741): S70_RS05965 (WP_004923287.1, 357 aa), S70_RS18850 (WP_154598748.1, 210 aa)
- LcrH, Type III secretion system chaperone LcrH/SycD/CesD/SicA/SscA/SscB, contains TPR repeats (COG6021): S70_RS09565 (WP_014657088.1, 170 aa)
- SctG, Type III secretion system pilotin YscW/InvH/MxiM, SctG/YbaY family (COG3126): S70_RS06560 (WP_004927062.1, 152 aa)
- SctJ, Type III secretion system inner ring protein YscJ/PrgK/MxiJ/HrcJ, SctJ family (COG4669): S70_RS09650 (WP_004926218.1, 253 aa)
- SctL, Flagellar biosynthesis/Type III secretion system stator protein FliH/YscL/OrgB/HrpE, SctL family (COG1317): S70_RS18000 (WP_014658075.1, 243 aa)
- SctN, Flagellar biosynthesis/Type III secretion system ATPase FliI/YscN/InvC/EscN, SctN family (COG1157): S70_RS09605 (WP_014657095.1, 430 aa), S70_RS17995 (WP_004918680.1, 454 aa)
- SctQ, Flagellar biosynthesis/Type III secretion system protein FliN/YscQ/SpaO/HrcQ, SctQ family (COG1886): S70_RS09590 (WP_014657093.1, 308 aa), S70_RS17970 (WP_004918665.1, 138 aa)
- SctR, Type III secretion system protein YscR/SpaP/EscR/HrcR, SctR family (COG4790): S70_RS09585 (WP_036942351.1, 221 aa)
- SctS, Type III secretion system protein YscS/SpaQ/EscS/HrcS, SctS family (COG4794): S70_RS09580 (WP_004926250.1, 90 aa)
- SctT, Type III secretion system protein YscT/SpaR/EscT/HrcT, SctT family (COG4791): S70_RS09575 (WP_014657091.1, 267 aa)
- SctU, Type III secretion system protein YscU/SpaS/EscU/HrcU, SctU family (COG4792): S70_RS22330 (WP_014657089.1, 80 aa)
- SctV, Type III secretion system gate protein YscV/InvA/EscV/HrcV, SctV family (COG4789): S70_RS09615 (WP_014657097.1, 689 aa)
- SctW, Type III secretion system gate keeper YopN/LcrE/InvE/HrpJ, SctW family (COG6017): S70_RS09620 (WP_014657098.1, 374 aa)
- YopM, Type III secretion system effector YopM, contains leucine-rich repeats (COG4886): S70_RS13730 (WP_014657570.1, 418 aa)
Not found in this genome: LcrQ (COG6030), SctA (COG6009), SctB (COG6010), SctD (COG6011), SctE (COG5613), SctF (COG6012), SctI (COG6013), SctK (COG6014), SctO (COG6015), SctP (COG6016), SycN (COG6023), TyeA (COG6024), YlqH (COG2257), YopE (COG6025), YopH (COG5599), YopP (COG6026), YopR (COG6028), YopT (COG6029), YscB (COG6020), YscE (COG6019), YscG (COG6018), YscX (COG6022)
